# Multi-process regulation > phosphatidylinositol and inositol phosphate system > biosynthesis > phosphatidylinositol synthase (PIS)

Organism: Gossypium hirsutum
Source: MapMan bin assignment (PLAZA 5.0)

Genes assigned to this bin (2):
- Gohir.A01G168900
- Gohir.D01G159750

Identifier: 27.5.1.1
Parent bin: Multi-process regulation > phosphatidylinositol and inositol phosphate system > biosynthesis
